Organism: Ramphastos sulfuratus. Proteins placed by automatic annotation (unreviewed entries).

Sub-pathway: XMP from IMP
Step 1 of 1: IMP dehydrogenase (EC 1.1.1.205). Genes: Impdh2 (RAMSUL_R10052, A0A852BYU9), Impdh1 (RAMSUL_R04102, A0A852C841)
  IMP + NAD(+) + H2O = XMP + NADH + H(+) [RHEA:11708]

Pathway: XMP biosynthesis via de novo pathway (purine metabolism) in Ramphastos sulfuratus.
